Two-component system - Luteimonas fraxinea
KEGG pathway lfx02020
Organism: Luteimonas fraxinea (Prokaryotes > Bacteria > other Gammaproteobacteria > Luteimonas)
Projected from a reference pathway through KEGG orthologs, so not all of it need apply to this organism.
Class: Environmental Information Processing > Signal transduction

Two-component signal transduction systems enable bacteria to sense, respond, and adapt to changes in their environment or in their intracellular state. Each two-component system consists of a sensor protein-histidine kinase (HK) and a response regulator (RR). In the prototypical two-component pathway, the sensor HK phosphorylates its own conserved His residue in response to a signal(s) in the environment. Subsequently, the phosphoryl group of HK is transferred onto a specific Asp residue on the RR. The activated RR can then effect changes in cellular physiology, often by regulating gene expression. Two-component pathways thus often enable cells to sense and respond to stimuli by inducing changes in transcription.

Interactions and regulation (reference wiring, genes placed by orthology):
* Orthophosphate is linked to phoR (relation type not given).
* phoR activates phoB by phosphorylation.
* phoB induces expression of LU699_02280 [ALP].
* Magnesium cation is linked to LU699_11580 [phoQ] (relation type not given).
* LU699_11580 [phoQ] activates LU699_11575 [phoP] by phosphorylation.
* LU699_11575 [phoP] induces expression of LU699_07670 [phoN].
* Polymyxin B is linked to LU699_11580 [phoQ] (relation type not given).
* creC activates creB by phosphorylation.
* LU699_11375 [algZ] activates LU699_11380 [algR] by phosphorylation.

Genes:
* phoR (LU699_01460): phosphate regulon sensor histidine kinase PhoR [K07636; EC 2.7.13.3]
* phoB (LU699_01455): phosphate regulon transcriptional regulator PhoB [K07657]
* LU699_02280: alkaline phosphatase [K01077; EC 3.1.3.1]
* pstS (LU699_14800): phosphate ABC transporter substrate-binding protein PstS [K02040]
* pstS (LU699_14805): phosphate ABC transporter substrate-binding protein PstS [K02040]
* LU699_11580: ATP-binding protein [K07637; EC 2.7.13.3]
* LU699_11575: response regulator transcription factor [K07660]
* LU699_07670: phosphatase PAP2 family protein [K09474; EC 3.1.3.2]
* creC (LU699_01500): two-component system sensor histidine kinase CreC [K07641; EC 2.7.13.3]
* creB (LU699_01505): two-component system response regulator CreB [K07663]
* LU699_05810: flagellin FliC [K02406]
* LU699_05950: RNA polymerase sigma factor FliA [K02405]
* LU699_05955: flagellar motor protein [K02556]
* LU699_07365: COX15/CtaA family protein [K02259; EC 1.17.99.9]
* dnaA (LU699_08850): chromosomal replication initiator protein DnaA [K02313]
* mprF (LU699_01535): bifunctional lysylphosphatidylglycerol flippase/synthetase MprF [K14205; EC 2.3.2.3]
* LU699_01890: D-alanyl-D-alanine carboxypeptidase family protein [K07260; EC 3.4.17.14]
* LU699_02485: TonB-dependent siderophore receptor [K19611]
* LU699_07720: CoA ester lyase [K01644; EC 4.1.3.34]
* LU699_11375: histidine kinase [K08082; EC 2.7.13.3]
* LU699_11380: LytTR family DNA-binding domain-containing protein [K08083]
* LU699_08815: ATP-binding cassette domain-containing protein [K09697; EC 7.2.2.4]
* LU699_08820: ABC transporter permease [K09696]
* LU699_04500: response regulator transcription factor [K07687]
* LU699_01740: response regulator [K07689]
* csrA (LU699_14235): carbon storage regulator CsrA [K03563]
* LU699_13425: beta-lactamase family protein [K01467; EC 3.5.2.6]
